Cellular respiration > oxidative phosphorylation > cytochrome c reductase complex > peptidase component MPP heterodimer > subunit alpha
Oropetium thomaeum, MapMan bin assignment (PLAZA 5.0)

Identifier: 2.4.3.3.1
Parent bin: Cellular respiration > oxidative phosphorylation > cytochrome c reductase complex > peptidase component MPP heterodimer

Genes assigned to this bin (4):
Ot_Chr3_g07364, Ot_Chr3_g10040, Ot_Chr3_g12434, Ot_Chr5_g03617
